L-tryptophan biosynthesis in Defluviitoga tunisiensis

Class: Amino-acid biosynthesis. Proteins placed by automatic annotation (unreviewed entries).

Sub-pathway: L-tryptophan from chorismate
Step 2 of 5: anthranilate phosphoribosyltransferase (EC 2.4.2.18). Genes: trpD (DTL3_1064, A0A0C7NYP7)
  N-(5-phospho-beta-D-ribosyl)anthranilate + diphosphate = 5-phospho-alpha-D-ribose 1-diphosphate + anthranilate [RHEA:11768]
Step 3 of 5: phosphoribosylanthranilate isomerase (EC 5.3.1.24). Genes: trpF (DTL3_1062, A0A0C7NKF2)
  N-(5-phospho-beta-D-ribosyl)anthranilate = 1-(2-carboxyphenylamino)-1-deoxy-D-ribulose 5-phosphate [RHEA:21540]
Step 4 of 5: indole-3-glycerol-phosphate synthase (EC 4.1.1.48). Genes: trpC (DTL3_1063, A0A0C7NRA7)
  1-(2-carboxyphenylamino)-1-deoxy-D-ribulose 5-phosphate + H(+) = (1S,2R)-1-C-(indol-3-yl)glycerol 3-phosphate + CO2 + H2O [RHEA:23476]
Step 5 of 5: tryptophan synthase (EC 4.2.1.20). Genes: trpB (DTL3_1061, A0A0C7P286), trpA (DTL3_1060, A0A0C7P3A6)
  (1S,2R)-1-C-(indol-3-yl)glycerol 3-phosphate + L-serine = D-glyceraldehyde 3-phosphate + L-tryptophan + H2O [RHEA:10532]
